Carbohydrate-active enzymes of one genome, by CAZy family (locus or protein name [GenBank protein]).
Glycoside Hydrolases (GH) in 17 proteins; GlycosylTransferases (GT) in 19 proteins; Carbohydrate Esterases (CE) in 1 proteins; Carbohydrate-Binding Modules (CBM) in 4 proteins

GH1 (1): Q5R05_02725 [WLC98299.1]
GH13 (3): Q5R05_02960 (GtfA) [WLC98343.1]; Q5R05_05875 [WLC97199.1]; Q5R05_05885 [WLC97201.1]
GH25 (3): Q5R05_07945 [WLC97579.1]; Q5R05_02145 [WLC98186.1]; Q5R05_01410 [WLC98046.1]
GH32 (1): Q5R05_03625 [WLC98473.1]
GH65 (2): Q5R05_05895 [WLC97203.1]; Q5R05_05485 [WLC97122.1]
GH70 (2): Q5R05_04510 [WLC98639.1]; Q5R05_03150 [WLC98380.1]
GH73 (2): Q5R05_07900 [WLC97571.1]; Q5R05_06825 [WLC97376.1]
GHnc (2): Q5R05_02115 [WLC98180.1]; Q5R05_07975 [WLC97585.1]
GT2 (5): Q5R05_03230 [WLC98394.1]; Q5R05_03190 [WLC98387.1]; Q5R05_03610 [WLC98470.1]; Q5R05_03520 [WLC98452.1]; Q5R05_03535 [WLC98455.1]
GT4 (7): Q5R05_00265 [WLC97856.1]; Q5R05_07315 [WLC97460.1]; Q5R05_00750 [WLC97943.1]; Q5R05_07320 [WLC97461.1]; Q5R05_03225 [WLC98393.1]; Q5R05_03160 [WLC98697.1]; Q5R05_03210 (fragment) [WLC98698.1]
GT28 (1): Q5R05_06515 (MurG) [WLC97315.1]
GT51 (2): Q5R05_04170 [WLC98575.1]; Q5R05_06205 [WLC97260.1]
GT111 (1): Q5R05_03500 [WLC98448.1]
GT113 (1): Q5R05_07490 [WLC97494.1]
GT119 (2): Q5R05_08480 [WLC97673.1]; Q5R05_06755 [WLC97362.1]
CE9 (1): Q5R05_02225 (NagA) [WLC98201.1]
CBM50 (1): Q5R05_06235 [WLC97266.1]
CBM50+CBM50 (2): Q5R05_08335 [WLC97654.1]; Q5R05_08325 [WLC97652.1]
CBM50+GHnc (1): Q5R05_00715 [WLC97938.1]

Together, these records describe Leuconostoc carnosum AMS1.